Phenylacetate degradation in Streptomyces regalis

Class: Aromatic compound metabolism. Proteins placed by automatic annotation (unreviewed entries).

Member: phenylacetate--CoA ligase (EC 6.2.1.30). Genes: ADL12_00975 (A0A0X3VQU4)
  2-phenylacetate + ATP + CoA = phenylacetyl-CoA + AMP + diphosphate [RHEA:20956]
